A KEGG organism pathway
Organism: Ricinus communis (castor bean) (Eukaryotes > Plants > Eudicots > Spurge family)
The steps and any description are KEGG's general ones. This genome's genes are matched to them by orthology.

Reaction sequence 1 (genes listed for only part of it):
(1) Glycine + NAD+ => ADP-5-ethyl-4-methylthiazole-2-carboxylate. NAD+ + Glycine + [Protein]-L-cysteine <=> ADP-5-ethyl-4-methylthiazole-2-carboxylate + Nicotinamide + [Protein]-dehydroalanine + 3 H2O (R10685, EC 2.4.2.60). Catalysed by cysteine-dependent adenosine diphosphate thiazole synthase: 8280736.
(2) ADP-5-ethyl-4-methylthiazole-2-carboxylate => 2-(2-Carboxy-4-methylthiazol-5-yl)ethyl phosphate. Reaction R10711. No gene is listed for this step.
(3) New starting compound: Aminoimidazole ribotide => 4-Amino-2-methyl-5-(phosphooxymethyl)pyrimidine. Aminoimidazole ribotide + S-Adenosyl-L-methionine <=> 4-Amino-2-methyl-5-(phosphooxymethyl)pyrimidine + 5'-Deoxyadenosine + L-Methionine + Formate + CO (R03472, EC 4.1.99.17). Catalysed by phosphomethylpyrimidine synthase: 8276368.
(4) 4-Amino-2-methyl-5-(phosphooxymethyl)pyrimidine => 4-Amino-5-hydroxymethyl-2-methylpyrimidine diphosphate. ATP + 4-Amino-2-methyl-5-(phosphooxymethyl)pyrimidine <=> ADP + 4-Amino-5-hydroxymethyl-2-methylpyrimidine diphosphate (R04509, EC 2.7.4.7). Catalysed by hydroxymethylpyrimidine kinase / phosphomethylpyrimidine kinase / thiamine-phosphate diphosphorylase: 8267035.
(5) 4-Amino-5-hydroxymethyl-2-methylpyrimidine diphosphate + 2-(2-Carboxy-4-methylthiazol-5-yl)ethyl phosphate => Thiamin monophosphate. 4-Amino-5-hydroxymethyl-2-methylpyrimidine diphosphate + 2-(2-Carboxy-4-methylthiazol-5-yl)ethyl phosphate <=> Thiamin monophosphate + Diphosphate + CO2 (R10712, EC 2.5.1.3). Catalysed by hydroxymethylpyrimidine kinase / phosphomethylpyrimidine kinase / thiamine-phosphate diphosphorylase: 8267035.
(6) Thiamin monophosphate => Thiamine. Thiamin monophosphate + H2O <=> Thiamine + Orthophosphate (R02135, EC 3.1.3.100). Catalysed by ribosome biogenesis GTPase / thiamine phosphate phosphatase: 8286811; thiamine phosphate phosphatase / amino-HMP aminohydrolase: 8258654, 8266705.
(7) Thiamine => Thiamin diphosphate. ATP + Thiamine <=> AMP + Thiamin diphosphate (R00619, EC 2.7.6.2). Catalysed by thiamine pyrophosphokinase: 8259840.

Reaction sequence 2:
(1) 5-(2-Hydroxyethyl)-4-methylthiazole => 4-Methyl-5-(2-phosphooxyethyl)thiazole. ATP + 5-(2-Hydroxyethyl)-4-methylthiazole <=> ADP + 4-Methyl-5-(2-phosphooxyethyl)thiazole (R04448, EC 2.7.1.50). Catalysed by hydroxyethylthiazole kinase: 8265660.
(2) New starting compound: 4-Amino-5-hydroxymethyl-2-methylpyrimidine => 4-Amino-2-methyl-5-(phosphooxymethyl)pyrimidine. ATP + 4-Amino-5-hydroxymethyl-2-methylpyrimidine <=> ADP + 4-Amino-2-methyl-5-(phosphooxymethyl)pyrimidine (R03471, EC 2.7.1.49). Catalysed by hydroxymethylpyrimidine kinase / phosphomethylpyrimidine kinase / thiamine-phosphate diphosphorylase: 8267035.
(3) 4-Amino-2-methyl-5-(phosphooxymethyl)pyrimidine => 4-Amino-5-hydroxymethyl-2-methylpyrimidine diphosphate. Reaction R04509 (8267035), as in step 4 of reaction sequence 1.
(4) 4-Amino-5-hydroxymethyl-2-methylpyrimidine diphosphate + 4-Methyl-5-(2-phosphooxyethyl)thiazole => Thiamin monophosphate. 4-Amino-5-hydroxymethyl-2-methylpyrimidine diphosphate + 4-Methyl-5-(2-phosphooxyethyl)thiazole <=> Diphosphate + Thiamin monophosphate (R03223, EC 2.5.1.3). Catalysed by hydroxymethylpyrimidine kinase / phosphomethylpyrimidine kinase / thiamine-phosphate diphosphorylase: 8267035.

Further reactions:
  Thiamin diphosphate => Thiamin monophosphate. Thiamin diphosphate + H2O <=> Thiamin monophosphate + Orthophosphate (R00615, EC 3.6.1.15, 3.6.1.-). Catalysed by nucleoside-triphosphatase: 8281312; ribosome biogenesis GTPase / thiamine phosphate phosphatase: 8286811.
  Thiamin diphosphate => Thiamin triphosphate. Thiamin diphosphate + ADP <=> Thiamin triphosphate + AMP (R11319, EC 2.7.4.3). Catalysed by adenylate kinase: 8266325, 8266329, 8278418, 8271480, 8262853, 8264177, 8281368.
  N-Formyl-4-amino-5-aminomethyl-2-methylpyrimidine => 4-Amino-5-aminomethyl-2-methylpyrimidine. N-Formyl-4-amino-5-aminomethyl-2-methylpyrimidine + H2O <=> 4-Amino-5-aminomethyl-2-methylpyrimidine + Formate (R11313, EC 3.5.1.-). Catalysed by formylaminopyrimidine deformylase / aminopyrimidine aminohydrolase: 8258798.
  4-Amino-5-aminomethyl-2-methylpyrimidine => 4-Amino-5-hydroxymethyl-2-methylpyrimidine. 4-Amino-5-aminomethyl-2-methylpyrimidine + H2O <=> 4-Amino-5-hydroxymethyl-2-methylpyrimidine + Ammonia (R09993, EC 3.5.99.-). Catalysed by formylaminopyrimidine deformylase / aminopyrimidine aminohydrolase: 8258798; thiamine phosphate phosphatase / amino-HMP aminohydrolase: 8258654, 8266705.
  D-Glyceraldehyde 3-phosphate + Pyruvate => 1-Deoxy-D-xylulose 5-phosphate. Pyruvate + D-Glyceraldehyde 3-phosphate <=> 1-Deoxy-D-xylulose 5-phosphate + CO2 (R05636, EC 2.2.1.7). Catalysed by 1-deoxy-D-xylulose-5-phosphate synthase: 8277645, 8284855, 8277493, 8262363.
  [Enzyme]-cysteine + L-Cysteine => [Enzyme]-S-sulfanylcysteine. [Enzyme]-cysteine + L-Cysteine <=> [Enzyme]-S-sulfanylcysteine + L-Alanine (R07460, EC 2.8.1.7). Catalysed by cysteine desulfurase: 8275935.

Name of this pathway: Thiamine metabolism - Ricinus communis (castor bean)
KEGG pathway rcu00730
Class: Metabolism > Metabolism of cofactors and vitamins

Modules complete in this genome:
  Thiamine biosynthesis, plants, AIR (+ NAD+) => TMP/thiamine/TPP (M00897)
  Thiamine salvage pathway, HMP/HET => TMP (M00899)
